One subsystem of EMBL GEMs Pseudodesulfovibrio piezophilus C1TLV30 type strain C1TLV30, a genome-scale metabolic model of Pseudodesulfovibrio piezophilus C1TLV30 type strain C1TLV30: 47 reactions and 53 genes.
The model file names no subsystems; reactions are grouped by the subsystem or pathway that their identifiers have in BiGG, VMH, KEGG or MetaCyc, so a group may be only a fragment of its pathway.

1. Arabinose-5-phosphate isomerase, EC 5.3.1.13
   D-Ribulose 5-phosphate <-> D-Arabinose 5-phosphate  (cytosol)
   Genes: WP_015414188.1

2. N-acetylmuramate 6-phosphate hydrolase, EC 4.2.1.126
   N-acetylmuramate 6-phosphate + H2O -> N-Acetyl-D-glucosamine 6-phosphate + D-Lactate  (cytosol)

3. Alcohol dehydrogenase (methanol), EC 1.1.1.244
   Methanol + NAD+ <-> Formaldehyde + H+ + NADH  (cytosol)
   Genes: WP_015415589.1

4. Alcohol dehydrogenase (glycerol), EC 1.1.1.72
   D-Glyceraldehyde + H+ + NADH <-> Glycerol + NAD+  (cytosol)
   Genes: WP_015415136.1

5. Glycerol kinase, EC 2.7.1.30
   ATP + Glycerol -> ADP + Glycerol 3-phosphate + H+  (cytosol)
   Genes: WP_015413943.1

6. Glycerol-3-phosphate dehydrogenase (NADP), EC 1.1.1.94
   Glycerol 3-phosphate + NADP+ <-> Dihydroxyacetone phosphate + H+ + NADPH  (cytosol)
   Genes: WP_015414993.1

7. Alkaline phosphatase, EC 3.1.3.2
   Dihydroxyacetone phosphate + H2O -> Dihydroxyacetone + Phosphate  (cytosol)
   Genes: WP_015413452.1

8. Alcohol dehydrogenase (butanol), EC 1.1.1, 1.1.1.-
   NAD+ + Butanol <-> Butanal + H+ + NADH  (cytosol)
   Genes: WP_015415136.1 or WP_015415589.1

9. Aldehyde dehydrogenase (butanal, NAD)
   Butanal + H2O + NAD+ -> Butyrate (n-C4:0) + 2 H+ + NADH  (cytosol)

10. Butyraldehyde:ferredoxin oxidoreductase
   Butanal + H2O + Ferredoxin (oxidized form 4:2) <-> Butyrate (n-C4:0) + 3 H+ + Ferredoxin (reduced form 4:2)  (cytosol)
   Genes: WP_015413431.1

11. Pyruvate synthase
   2-Oxobutanoate + CoA + Ferredoxin (oxidized form 4:2) <-> CO2 + H+ + Propanoyl-CoA + Ferredoxin (reduced form 4:2)  (cytosol)
   Genes: WP_015415481.1 and WP_015415482.1 and WP_015415483.1 and WP_015415484.1

12. 4-methyl-2-oxopentaoate dehydrogenase (ferredoxin)
   4-Methyl-2-oxopentanoate + CoA + Ferredoxin (oxidized form 4:2) <-> CO2 + H+ + Isovaleryl-CoA + Ferredoxin (reduced form 4:2)  (cytosol)
   Genes: WP_015415481.1 and WP_015415482.1 and WP_015415483.1 and WP_015415484.1

13. 3-methyl-2-oxobutanoate dehydrogenase (ferredoxin)
   3-Methyl-2-oxobutanoate + CoA + Ferredoxin (oxidized form 4:2) <-> CO2 + H+ + Isobutyryl-CoA + Ferredoxin (reduced form 4:2)  (cytosol)
   Genes: WP_015415481.1 and WP_015415482.1 and WP_015415483.1 and WP_015415484.1

14. 3-methyl-2-oxopentanoate dehydrogenase (ferredoxin)
   (S)-3-Methyl-2-oxopentanoate + CoA + Ferredoxin (oxidized form 4:2) <-> CO2 + H+ + 2-Methylbutanoyl-CoA + Ferredoxin (reduced form 4:2)  (cytosol)
   Genes: WP_015415481.1 and WP_015415482.1 and WP_015415483.1 and WP_015415484.1

15. 3-oxoacid CoA-transferase (Succinyl-CoA: 3-methylbutanoate)
   Succinyl-CoA + 3-Methylbutanoic acid <-> Succinate + Isovaleryl-CoA  (cytosol)

16. Phosphate acetyltransferase, EC 2.3.1.8
   Phosphate + Propanoyl-CoA -> CoA + Propanoyl phosphate  (cytosol)
   Genes: WP_015416430.1

17. Propionate kinase, EC 2.7.2.15
   ADP + Propanoyl phosphate <-> ATP + Propionate (n-C3:0)  (cytosol)
   Genes: WP_015416431.1

18. Acetate-CoA ligase (ADP-forming), EC 6.2.1.13
   ATP + CoA + Propionate (n-C3:0) -> ADP + Phosphate + Propanoyl-CoA  (cytosol)
   Genes: WP_015415662.1

19. Allantoate amidohydrolase, EC 3.5.3.9
   Allantoate + 2 H+ + 2 H2O -> CO2 + 2 Ammonium + (-)-Ureidoglycolate  (cytosol)

20. L-fucose isomerase, EC 5.3.1.3
   D Arabinose <-> D-Ribulose  (cytosol)
   Genes: WP_015413999.1

21. 3,5-cyclic-nucleotide phosphodiesterase
   H2O + Cyclic diguanosine monophosphate -> H+ + 5-Phosphoguanylyl(3->5)guanosine  (cytosol)
   Genes: WP_015413957.1 or WP_015414750.1 or WP_015414751.1 or WP_015414938.1 or WP_015415053.1 or WP_015415069.1 or WP_015415228.1 or WP_015415301.1 or WP_015415431.1 or WP_015415582.1 or WP_015415594.1 or WP_015415601.1

22. Diacetylchitobiose-6-phosphate hydrolase
   Diacetylchitobiose-6-phosphate + H2O -> N-Acetyl-D-glucosamine + N-Acetyl-D-glucosamine 6-phosphate  (cytosol)

23. Galactokinase, EC 2.7.1.6
   ATP + D-Galactose <-> ADP + Alpha-D-Galactose 1-phosphate + H+  (cytosol)
   Genes: WP_015414829.1

24. UDPglucose--hexose-1-phosphate uridylyltransferase, EC 2.7.7.12
   Alpha-D-Galactose 1-phosphate + UDPglucose <-> D-Glucose 1-phosphate + UDPgalactose  (cytosol)
   Genes: WP_015414830.1

25. Maltodextrin phosphorylase (maltopentaose), EC 2.4.1.1
   Maltopentaose + Phosphate <-> D-Glucose 1-phosphate + Maltotetraose  (cytosol)

26. Maltodextrin phosphorylase (maltohexaose), EC 2.4.1.1
   Maltohexaose + Phosphate <-> D-Glucose 1-phosphate + Maltopentaose  (cytosol)

27. Maltodextrin phosphorylase (maltoheptaose), EC 2.4.1.1
   Maltoheptaose + Phosphate <-> D-Glucose 1-phosphate + Maltohexaose  (cytosol)

28. Phosphoglucomutase, EC 5.4.2.5
   D-Glucose 1-phosphate <-> D-Glucose 6-phosphate  (cytosol)
   Genes: WP_015414301.1 or WP_015416253.1

29. Alpha,alpha-trehalose-phosphate synthase (UDP-forming), EC 2.4.1.15
   D-Glucose 6-phosphate + UDPglucose -> H+ + Alpha,alpha'-Trehalose 6-phosphate + UDP  (cytosol)
   Genes: WP_015415931.1

30. Maltodextrin glucosidase (maltotetraose)
   H2O + Maltotetraose -> D-Glucose + Maltotriose  (cytosol)

31. Maltodextrin glucosidase (maltotriose), EC 3.2.1.20
   H2O + Maltotriose -> D-Glucose + Maltose  (cytosol)

32. UDPglucose 4-epimerase, EC 5.1.3.2
   UDPglucose <-> UDPgalactose  (cytosol)
   Genes: WP_015413356.1 or WP_015415335.1 or WP_015415355.1 or WP_015415358.1

33. Hexokinase (D-fructose:ATP), EC 2.7.1.4
   ATP + D-Fructose -> ADP + D-Fructose 6-phosphate + H+  (cytosol)
   Genes: WP_015415688.1

34. Hydroxypyruvate reductase (NADH), EC 1.1.1.81
   H+ + Hydroxypyruvate + NADH -> (R)-Glycerate + NAD+  (cytosol)
   Genes: WP_015414217.1 or WP_083863105.1

35. Ketoinositol reductase
   Myo-Inositol + NADP+ <-> H+ + NADPH + 2-Inosose  (cytosol)
   Genes: WP_015414834.1

36. Lacaldehyde reductase (S-propane-1,2-diol forming), EC 1.1.1.77
   H+ + L-Lactaldehyde + NADH <-> (S)-Propane-1,2-diol + NAD+  (cytosol)
   Genes: WP_015413941.1

37. 2-Oxobutanoate formate lyase, EC 2.3.1.54
   2-Oxobutanoate + CoA -> Formate + Propanoyl-CoA  (cytosol)
   Genes: WP_015414434.1 and WP_041720703.1

38. 2-oxopent-4-enoate hydratase, EC 4.2.1.80
   H2O + 2-Oxopent-4-enoate -> 4-Hydroxy-2-oxopentanoate  (cytosol)

39. 4-hydroxy-2-oxopentanoate aldolase, EC 4.1.3.39
   4-Hydroxy-2-oxopentanoate -> Acetaldehyde + Pyruvate  (cytosol)
   Genes: WP_015414645.1

40. Acetaldehyde:ferredoxin oxidoreductase
   Acetaldehyde + H2O + Ferredoxin (oxidized form 4:2) -> Acetate + 3 H+ + Ferredoxin (reduced form 4:2)  (cytosol)
   Genes: WP_015413431.1

41. Phenylacetate-CoA ligase, EC 6.2.1.30
   ATP + CoA + Phenylacetic acid -> AMP + Phenylacetyl-CoA + Diphosphate  (cytosol)
   Genes: WP_015413637.1 or WP_015414348.1 or WP_015415152.1

42. Phosphoglycolate phosphatase, EC 3.1.3.18
   2-Phosphoglycolate + H2O -> Glycolate + Phosphate  (cytosol)
   Genes: WP_015413657.1 or WP_041720182.1

43. Glycolate oxidase
   Glycolate + Menaquinone 8 -> Glyoxylate + Menaquinol 8  (cytosol)
   Genes: WP_015416428.1 and WP_015416429.1

44. Glycine transaminase, EC 2.6.1.44
   L-Glutamate + Glyoxylate -> 2-Oxoglutarate + Glycine  (cytosol)
   Genes: WP_015414280.1

45. Phosphomannomutase, EC 5.4.2.8
   D-Mannose 1-phosphate <-> D-Mannose 6-phosphate  (cytosol)
   Genes: WP_015415734.1

46. Propanal:ferredoxin oxidoreductase
   H2O + Propanal + Ferredoxin (oxidized form 4:2) -> 3 H+ + Propionate (n-C3:0) + Ferredoxin (reduced form 4:2)  (cytosol)
   Genes: WP_015413431.1

47. Alpha,alpha-trehalase, EC 3.2.1.28
   H2O + Trehalose -> 2 D-Glucose  (cytosol)

Subsystem: Alternate Carbon Metabolism